A KEGG organism pathway
Organism: Salipiger abyssi (Prokaryotes > Bacteria > Alphaproteobacteria > Salipiger)
Derived from the reference map by orthology, which does not show that the pathway is active here.

## Interactions and regulation (reference wiring, genes placed by orthology)
Key: -> activation, -| inhibition, => induced expression, =| repressed expression, --- binding, -+- dissociation, ..> indirect effect, -/- lost interaction, ... state change.
Ga0080574_TMP3043 [ptsH] -> Ga0080574_TMP3044 [manXa] (phosphorylation)
Ga0080574_TMP3044 [manXa] is linked to D-Mannose 6-phosphate (relation type not given)
D-Mannose is linked to Ga0080574_TMP3044 [manXa] (relation type not given)
Nitrogen is linked to Ga0080574_TMP2455 [ptsN] (relation type not given)

## Genes
Ga0080574_TMP1203: phosphotransferase system, enzyme I, PtsP [K08484; EC 2.7.3.9]
Ga0080574_TMP2455: PTS IIA-like nitrogen-regulatory protein PtsN [K02806; EC 2.7.1.-]
Ga0080574_TMP3043: phosphocarrier protein [K02784]
Ga0080574_TMP3044: PTS system, mannose-specific IIA component [K02793; EC 2.7.1.191]

## Compounds on the reference map, across all species
Pyruvate; D-Glucose; Ascorbate; Phosphoenolpyruvate; Sucrose; D-Glucose 6-phosphate; D-Fructose; D-Galactose; N-Acetyl-D-glucosamine; D-Mannose; Cellobiose; Maltose; Lactose; D-Mannose 6-phosphate; D-Glucosamine; D-Glucosamine 6-phosphate; D-Fructose 1,6-bisphosphate; N-Acetyl-D-glucosamine 6-phosphate; Mannitol; D-Mannitol 1-phosphate; alpha,alpha'-Trehalose 6-phosphate; Nitrogen; D-Sorbitol; alpha,alpha-Trehalose; D-Fructose 1-phosphate; Sorbitol 6-phosphate; D-Galactose 6-phosphate; N-Acetyl-D-galactosamine; Salicin; Sorbose; Chitobiose; Galactitol; D-Glucoside; D-Galactosamine; N-Acetylmuramate; Sorbose 1-phosphate; Maltose 6'-phosphate; 2-Amino-2-deoxy-D-gluconate; 6-Phospho-beta-D-glucosyl-(1,4)-D-glucose; Lactose 6'-phosphate; Arbutin; Arbutin 6-phosphate; Salicin 6-phosphate; Galactitol 1-phosphate; N-Acetyl-D-galactosamine 6-phosphate; D-Galactosamine 6-phosphate; 2-O-(alpha-D-Mannosyl)-D-glycerate; L-Ascorbate 6-phosphate; Fructoselysine; Fructoselysine 6-phosphate; Sucrose 6-phosphate; N-Acetylmuramic acid 6-phosphate; 2-O-(6-Phospho-alpha-mannosyl)-D-glycerate; D-Glucosaminate-6-phosphate; Glucoselysine; Glucoselysine-6-phosphate; N,N'-Diacetylchitobiose 6'-phosphate

The pathway described above: Phosphotransferase system (PTS) - Salipiger abyssi
KEGG pathway paby02060
Class: Environmental Information Processing > Membrane transport

The phosphoenolpyruvate (PEP)-dependent phosphotransferase system (PTS) is a major mechanism used by bacteria for uptake of carbohydrates, particularly hexoses, hexitols, and disaccharides, where the source of energy is from PEP. The PTS consists of two general components, enzyme I (EI) and histidine phosphocarrier protein (HPr), and of membrane-bound sugar specific permeases (enzymes II). Each enzyme II (EII) complex consists of one or two hydrophobic integral membrane domains (domains C and D) and two hydrophilic domains (domains A and B). EII complexes may exist as distinct proteins or as a single multidomain protein. The PTS catalyzes the uptake of carbohydrates and their conversion into their respective phosphoesters during transport. There are four successive phosphoryl transfers in the PTS. Initial autophosphorylation of EI, using PEP as a substrate, is followed by transfer of the phosphoryl group from EI to HPr. EIIA catalyzes the self-phosphoryl transfer from HPr after which the phosphoryl group is transferred to histidine or cysteine residues of EIIB. The sugar is transported through the membrane-bound EIIC and is phosphorylated by the appropriate sugar-specific EIIB.

## Related pathways
Fructose and mannose metabolism
